phospholipid desaturation

Organism: Kalanchoe fedtschenkoi
Source: KfedtschenkoiCyc enzyme list, placed on PMN pathways by enzyme name (computationally predicted pathway/genome database)

Reaction steps:
1. 1-oleoyl-2-oleoyl-phosphatidylcholine + dioxygen + 2 ferrocytochrome b5 + 2 H+ => 1-linoleoyl-2-oleoyl-phosphatidylcholine + 2 H2O + 2 ferricytochrome b5 (EC 1.14.19.22; RXN-8320)
   no enzyme is linked to this step in the database
2. 1-linoleoyl-2-oleoyl-phosphatidylcholine + dioxygen + 2 ferrocytochrome b5 + 2 H+ => 1-α-linolenoyl-2-oleoyl-phosphatidylcholine + 2 H2O + 2 ferricytochrome b5 (EC 1.14.19.25; RXN-8321)
   no enzyme is linked to this step in the database
3. 1-α-linolenoyl-2-oleoyl-phosphatidylcholine + dioxygen + 2 ferrocytochrome b5 + 2 H+ => 1-α-linolenoyl-2-linoleoyl-phosphatidylcholine + 2 H2O + 2 ferricytochrome b5 (EC 1.14.19.22; RXN-8330)
   no enzyme is linked to this step in the database
4. 1-oleoyl-2-oleoyl-phosphatidylcholine + dioxygen + 2 ferrocytochrome b5 + 2 H+ => 1-oleoyl-2-linoleoyl-phosphatidylcholine + 2 H2O + 2 ferricytochrome b5 (EC 1.14.19.22; RXN-8327)
   no enzyme is linked to this step in the database
5. 1-oleoyl-2-linoleoyl-phosphatidylcholine + dioxygen + 2 ferrocytochrome b5 + 2 H+ => 1-linoleoyl-2-linoleoyl-phosphatidylcholine + 2 H2O + 2 ferricytochrome b5 (EC 1.14.19.22; RXN-8322)
   no enzyme is linked to this step in the database
6. 1-linoleoyl-2-linoleoyl-phosphatidylcholine + dioxygen + 2 ferrocytochrome b5 + 2 H+ => 1-α-linolenoyl-2-linoleoyl-phosphatidylcholine + 2 H2O + 2 ferricytochrome b5 (EC 1.14.19.25; RXN-8323)
   no enzyme is linked to this step in the database
7. 1-α-linolenoyl-2-linoleoyl-phosphatidylcholine + dioxygen + 2 ferrocytochrome b5 + 2 H+ => 1-α-linolenoyl-2-α-linolenoyl-phosphatidylcholine + 2 H2O + 2 ferricytochrome b5 (EC 1.14.19.25; RXN-8331)
   no enzyme is linked to this step in the database
   follows step 3
8. 1-oleoyl-2-linoleoyl-phosphatidylcholine + dioxygen + 2 ferrocytochrome b5 + 2 H+ => 1-oleoyl-2-α-linolenoyl-phosphatidylcholine + 2 H2O + 2 ferricytochrome b5 (EC 1.14.19.25; RXN-8326)
   no enzyme is linked to this step in the database
   follows step 4
9. 1-oleoyl-2-α-linolenoyl-phosphatidylcholine + dioxygen + 2 ferrocytochrome b5 + 2 H+ => 1-linoleoyl-2-α-linolenoyl-phosphatidylcholine + 2 H2O + 2 ferricytochrome b5 (EC 1.14.19.22; RXN-8324)
   no enzyme is linked to this step in the database
10. 1-linoleoyl-2-oleoyl-phosphatidylcholine + dioxygen + 2 ferrocytochrome b5 + 2 H+ => 1-linoleoyl-2-linoleoyl-phosphatidylcholine + 2 H2O + 2 ferricytochrome b5 (EC 1.14.19.22; RXN-8328)
   no enzyme is linked to this step in the database
   follows step 1
11. 1-linoleoyl-2-linoleoyl-phosphatidylcholine + dioxygen + 2 ferrocytochrome b5 + 2 H+ => 1-linoleoyl-2-α-linolenoyl-phosphatidylcholine + 2 H2O + 2 ferricytochrome b5 (EC 1.14.19.25; RXN-8329)
   no enzyme is linked to this step in the database
   follows step 5
12. 1-linoleoyl-2-α-linolenoyl-phosphatidylcholine + dioxygen + 2 ferrocytochrome b5 + 2 H+ => 1-α-linolenoyl-2-α-linolenoyl-phosphatidylcholine + 2 H2O + 2 ferricytochrome b5 (EC 1.14.19.25; RXN-8325)
   no enzyme is linked to this step in the database
   follows step 9
13. 1-oleoyl-2-palmitoyl-phosphatidylglycerol + dioxygen + 2 reduced ferredoxin [iron-sulfur] cluster + 2 H+ => 1-linoleoyl-2-palmitoyl-phosphatidylglycerol + 2 H2O + 2 oxidized ferredoxin [iron-sulfur] cluster (EC 1.14.19.23; RXN-8316)
   enzyme: 1-18:1-2-16:0-phosphatidylglycerol desaturase, encoded by Kaladp0018s0277, Kaladp0059s0148
14. 1-linoleoyl-2-palmitoyl-phosphatidylglycerol + dioxygen + 2 reduced ferredoxin [iron-sulfur] cluster + 2 H+ => 1-α-linolenoyl-2-palmitoyl-phosphatidylglycerol + 2 H2O + 2 oxidized ferredoxin [iron-sulfur] cluster (EC 1.14.19.35; RXN-8317)
   enzyme: 1-18:2-2-16:0-phosphatidylglycerol desaturase, encoded by Kaladp0018s0277, Kaladp0059s0148
15. 1-α-linolenoyl-2-palmitoyl-phosphatidylglycerol + dioxygen + 2 reduced ferredoxin [iron-sulfur] cluster + 2 H+ => 1-α-linolenoyl-2-(3E)-hexadecenoyl-phosphatidylglycerol + 2 H2O + 2 oxidized ferredoxin [iron-sulfur] cluster (EC 1.14.19.43; RXN-8319)
   enzyme: 1-18:3-2-16:0-phosphatidylglycerol desaturase, encoded by Kaladp0018s0277, Kaladp0059s0148
16. 1-oleoyl-2-palmitoyl-phosphatidylglycerol + dioxygen + 2 reduced ferredoxin [iron-sulfur] cluster + 2 H+ => 1-oleoyl-2-(3E)-hexadecenoyl-phosphatidylglycerol + 2 H2O + 2 oxidized ferredoxin [iron-sulfur] cluster (EC 1.14.19.43; RXN-1725)
   enzyme: 1-18:1-2-16:0-phosphatidylglycerol desaturase, encoded by Kaladp0018s0277, Kaladp0059s0148
17. 1-oleoyl-2-(3E)-hexadecenoyl-phosphatidylglycerol + dioxygen + 2 reduced ferredoxin [iron-sulfur] cluster + 2 H+ => 1-linoleoyl-2-(3E)-hexadecenoyl-phosphatidylglycerol + 2 H2O + 2 oxidized ferredoxin [iron-sulfur] cluster (EC 1.14.19.23; RXN-1726)
   no enzyme is linked to this step in the database
18. 1-linoleoyl-2-palmitoyl-phosphatidylglycerol + dioxygen + 2 reduced ferredoxin [iron-sulfur] cluster + 2 H+ => 1-linoleoyl-2-(3E)-hexadecenoyl-phosphatidylglycerol + 2 H2O + 2 oxidized ferredoxin [iron-sulfur] cluster (EC 1.14.19.43; RXN-8318)
   enzyme: 1-18:2-2-16:0-phosphatidylglycerol desaturase, encoded by Kaladp0018s0277, Kaladp0059s0148
   follows step 13
19. 1-linoleoyl-2-(3E)-hexadecenoyl-phosphatidylglycerol + dioxygen + 2 reduced ferredoxin [iron-sulfur] cluster + 2 H+ => 1-α-linolenoyl-2-(3E)-hexadecenoyl-phosphatidylglycerol + 2 H2O + 2 oxidized ferredoxin [iron-sulfur] cluster (EC 1.14.19.35; RXN-1727)
   no enzyme is linked to this step in the database
   follows step 17
20. 1-palmitoyl-2-oleoyl-phosphatidylcholine + dioxygen + 2 ferrocytochrome b5 + 2 H+ => 1-palmitoyl-2-linoleoyl-phosphatidylcholine + 2 H2O + 2 ferricytochrome b5 (EC 1.14.19.22; RXN-8360)
   no enzyme is linked to this step in the database
21. 1-palmitoyl-2-linoleoyl-phosphatidylcholine + dioxygen + 2 ferrocytochrome b5 + 2 H+ => 1-palmitoyl-2-α-linolenoyl-phosphatidylcholine + 2 H2O + 2 ferricytochrome b5 (EC 1.14.19.25; RXN-8361)
   no enzyme is linked to this step in the database

Genes (2): Kaladp0018s0277, Kaladp0059s0148

Identifier: PWY-762
Synonyms: fatty acid desaturation; polyunsaturated phospholipid biosynthesis
Pathway class: Phospholipid Biosynthesis
Evidence in the reference record: experimental
References: PMID 10677432

Summary (from the reference record of this pathway):
Fatty acids constitute a major component of plant membranes in the form of glycerolipids, mainly phosphoglycerolipids and glycosylglycerolipids. The majority of them have C16 or C18 carbon chains and are attached to the sn-1 and sn-2 positions of the glycerol backbone. In Arabidopsis, the major fatty acids are C16:0, C16:1, C16:2, C16:3, C18:1, C18:2, and C18:3. Unsaturated fatty acids are significant to membrane functions such as photosynthesis and cold tolerance. C16:3 and C18:3 together make up more than 90% of the fatty acid content of monogalactosyldiacylglycerol (MGDG), a major glycosylglycerolipid of leaf chloroplast membranes. C18:1 is desaturated from C18:0 in the form of stearoyl-ACP (oleate biosynthesis I (plants)) and is subsequently incorporated into glycerolipids. The rest of the unsaturated fatty acids, C16:1, C16:2, C16:3, C18:2 and C18:3, on the other hand, are desaturated from C16:0 or C18:1 after C16:0 and C18:1 are incorporated into glycerolipids. These latter desaturation processes are catalyzed by membrane-bound fatty acid desaturases, and occur in chloroplasts and ER. Fatty acid desaturation is best studied in Arabidopsis using desaturase mutants. The desaturation of phosphatidylglycerol occurs in the chloroplast, and the desaturation of phosphatidylcholine occurs in the ER. Note that desaturation occurs on both sn-1 and sn-2 acyl chains, and that the order of the desaturation steps on one chain versus the other is not known. Here, all the possible steps are presented.
